EMBL GEMs Brevibacterium mcbrellneri ATCC 49030: Folate Metabolism
Organism: Brevibacterium mcbrellneri ATCC 49030
12 reactions and 9 genes.
The model file names no subsystems; reactions are grouped by the subsystem or pathway that their identifiers have in BiGG, VMH, KEGG or MetaCyc, so a group may be only a fragment of its pathway.

reaction | equation | compartment | EC | gene rule | PMID
Formate-tetrahydrofolate ligase | ATP + Formate + 5,6,7,8-Tetrahydrofolate => 10-Formyltetrahydrofolate + ADP + Phosphate | cytosol | 6.3.4.3 | WP_005885235.1 | -
Methenyltetrahydrofolate cyclohydrolase | H2O + 5,10-Methenyltetrahydrofolate <=> 10-Formyltetrahydrofolate + H+ | cytosol | 3.5.4.9 | WP_005885235.1 or WP_005885774.1 | -
Glycolaldehyde dehydrogenase | Glycolaldehyde + H2O + NAD+ => Glycolate + 2 H+ + NADH | cytosol | 1.2.1.21 | WP_040348434.1 | -
Glycine Cleavage System | Glycine + NAD+ + 5,6,7,8-Tetrahydrofolate => CO2 + 5,10-Methylenetetrahydrofolate + NADH + Ammonium | cytosol | 2.1.2.10 | WP_005883001.1 | -
Methylenetetrahydrofolate dehydrogenase (NADP) | 5,10-Methylenetetrahydrofolate + NADP+ <=> 5,10-Methenyltetrahydrofolate + NADPH | cytosol | 1.5.1.5 | WP_005885774.1 | -
Tetrahydrofolate aminomethyltransferase | H2O + 5,10-Methenyltetrahydrofolate => 5-Formyltetrahydrofolate + H+ | cytosol | 2.1.2.10 | - | -
Aminomethyltransferase | 5-Formyltetrahydrofolate + H+ => H2O + 5,10-Methenyltetrahydrofolate | cytosol | 2.1.2.10 | WP_005883003.1 | -
Methylenetetrahydrofolate dehydrogenase  NAD | 5,10-Methylenetetrahydrofolate + NAD+ => 5,10-Methenyltetrahydrofolate + NADH | cytosol | 1.5.1.15 | WP_005885774.1 | -
5,10-methylenetetrahydrofolate reductase (NADH) | 2 H+ + 5,10-Methylenetetrahydrofolate + NADH => 5-Methyltetrahydrofolate + NAD+ | cytosol | 1.5.1.20 | WP_005883042.1 | -
5,10-methylenetetrahydrofolate reductase (NADH) | H+ + 5,10-Methylenetetrahydrofolate + NADH => 5-Methyltetrahydrofolate + NAD+ | cytosol | 1.5.1.20 | WP_005883042.1 | -
2-amino-4-hydroxy-6-hydroxymethyldihydropteridine diphosphokinase | ATP + 2 Amino 4 hydroxy 6 hydroxymethyl 7 8 dihydropteridine => AMP + H+ + 2 Amino 4 hydroxy 6 hydroxymethyl 7 8 dihydropteridine diphosphate | cytosol | - | WP_083801458.1 | -
Dihydropteroate synthase | 4-Aminobenzoate + 2 Amino 4 hydroxy 6 hydroxymethyl 7 8 dihydropteridine diphosphate => Dihydropteroate + Diphosphate | cytosol | 2.5.1.15 | WP_005884003.1 or WP_050775410.1 | -

Genes: WP_005884003.1, WP_050775410.1, WP_005883003.1, WP_005885235.1, WP_040348434.1, WP_005883001.1, WP_083801458.1, WP_005885774.1, WP_005883042.1